Pyridoxal 5'-phosphate biosynthesis

Organism: Corymbia citriodora
Source: Plant Reactome R-CCI-1119594; GO: pyridoxal 5'-phosphate biosynthetic process (GO:0042823)

Inferred computationally, by protein orthology, from the curated rice pathway; names of forms and residue numbers follow that pathway's proteins.

Part of: Cofactor biosyntheses

Steps (the source gives no order):

(1) 1-deoxy-D-xylulose-5-phosphate synthase
Inputs: D-glyceraldehyde-3-phosphate + PYR
Outputs: 1-deoxy-D-xylulose 5-phosphate + CO2
Location: cytosol
Catalysed by: 1-deoxy-D-xylulose-5-phosphate synthase, 1-deoxy-D-xylulose-5-phosphate synthase activity (EC 2.2.1.7)
Where:
  D-glyceraldehyde-3-phosphate = glyceraldehyde 3-phosphate
  PYR = pyruvate
  1-deoxy-D-xylulose-5-phosphate synthase = any of gene-BT93_H1525, Homologues of transketolase (LOC_OS06G05100.1)
  Homologues of transketolase (LOC_OS06G05100.1) = any of gene-BT93_L2334, gene-BT93_J0348
Leads on, in another pathway, to: 2-C-methyl-D-erythritol-4-phosphate+NADP+->1-deoxy-D-xylulose 5-phosphate+NADPH (in Methylerythritol phosphate pathway)

(2) pyridoxal 5'-phosphate synthase
Inputs: PDXP + O2
Outputs: H2O2 + PXLP
Location: cytosol
Catalysed by: pyridoxal 5'-phosphate synthase, pyridoxamine phosphate oxidase activity (EC 1.4.3.5)
Where:
  PDXP = pyridoxine 5'-phosphate
  PXLP = pyridoxal 5'-phosphate(2-)
  pyridoxal 5'-phosphate synthase = any of gene-BT93_L0312, gene-BT93_F2221, gene-BT93_G1054

Participating genes (6): gene-BT93_F2221, gene-BT93_G1054, gene-BT93_H1525, gene-BT93_J0348, gene-BT93_L0312, gene-BT93_L2334